4 hydroxyphenylacetate catabolism in Simkania negevensis Z
Subsystem of EMBL GEMs Simkania negevensis Z, a genome-scale metabolic model of Simkania negevensis Z. It holds 6 reactions and 1 gene.
The model file names no subsystems; reactions are grouped by the subsystem or pathway that their identifiers have in BiGG, VMH, KEGG or MetaCyc, so a group may be only a fragment of its pathway.

- FADH2 + O2 + 4-Hydroxyphenylacetate -> FAD + H2O + 3-4-Dihydroxyphenylacetate in the cytosol. 4 hydroxyphenylacetate 3 monooxygenase FADH2 (EC 1.14.14.9), no gene assigned.
- O2 + 3-4-Dihydroxyphenylacetate -> H+ + 2-Hydroxy-5-carboxymethylmuconate-Semialdehyde in the cytosol. 3 4 dihydroxyphenylacetate 2 3 dioxygenase (EC 1.13.11.15), encoded by WP_013943509.1.
- 5-Carboxymethyl-2-hydroxymuconate -> 5-Carboxy-2-oxohept-3-enedioate in the cytosol. 5 carboxymethyl 2 hydroxymuconate delta isomerase (EC 5.3.3.10), no gene assigned.
- H+ + 5-Carboxy-2-oxohept-3-enedioate -> CO2 + 2-Hydroxyhepta-2-4-dienedioate in the cytosol. 5 carboxy 2 oxohept 3 enedioate decarboxylation, no gene assigned.
- H2O + 2-Hydroxyhepta-2-4-dienedioate -> 4-Hydroxy-2-ketopimelate in the cytosol. 2hh24dd hydratase, no gene assigned.
- 4-Hydroxy-2-ketopimelate -> Pyruvate + Succinic semialdehyde in the cytosol. 4h2kpi Lyase (EC 4.1.2.52), no gene assigned.